Protein biosynthesis > translation initiation > Pre-Initiation Complex (PIC) module > eIF2 Met-tRNA binding factor activity > eIF2 Met-tRNA binding factor complex
Oryza sativa ssp. japonica, MapMan bin assignment (PLAZA 5.0)

Identifier: 17.4.1.2.1
Parent bin: Protein biosynthesis > translation initiation > Pre-Initiation Complex (PIC) module > eIF2 Met-tRNA binding factor activity
Child terms with annotated genes: Protein biosynthesis > translation initiation > Pre-Initiation Complex (PIC) module > eIF2 Met-tRNA binding factor activity > eIF2 Met-tRNA binding factor complex > component eIF2-alpha (2); Protein biosynthesis > translation initiation > Pre-Initiation Complex (PIC) module > eIF2 Met-tRNA binding factor activity > eIF2 Met-tRNA binding factor complex > component eIF2-beta (2); Protein biosynthesis > translation initiation > Pre-Initiation Complex (PIC) module > eIF2 Met-tRNA binding factor activity > eIF2 Met-tRNA binding factor complex > component eIF2-gamma (2)

Protein biosynthesis > translation initiation > Pre-Initiation Complex (PIC) module > eIF2 Met-tRNA binding factor activity > eIF2 Met-tRNA binding factor complex > component eIF2-alpha (2):
LOC4344379, LOC4332538

Protein biosynthesis > translation initiation > Pre-Initiation Complex (PIC) module > eIF2 Met-tRNA binding factor activity > eIF2 Met-tRNA binding factor complex > component eIF2-beta (2):
LOC4344300 LOC4332744

Protein biosynthesis > translation initiation > Pre-Initiation Complex (PIC) module > eIF2 Met-tRNA binding factor activity > eIF2 Met-tRNA binding factor complex > component eIF2-gamma (2):
LOC4351657, LOC4352748
